Valine, leucine and isoleucine biosynthesis - Dyella sp. GSA-30
KEGG pathway dyg00290
Organism: Dyella sp. GSA-30 (Prokaryotes > Bacteria > other Gammaproteobacteria > Dyella)
Derived from the reference map by orthology, which does not show that the pathway is active here.
Class: Metabolism > Amino acid metabolism

[Valine/isoleucine biosynthesis, pyruvate => valine / 2-oxobutanoate => isoleucine (module M00019, complete in this genome)]
(1) Pyruvate => (S)-2-Acetolactate. (S)-2-Acetolactate + CO2 <=> 2 Pyruvate (R00226, EC 2.2.1.6). Catalysed by acetolactate synthase I/II/III large subunit: DYGSA30_10270, DYGSA30_37400; acetolactate synthase I/III small subunit: DYGSA30_10260.
(2) (S)-2-Acetolactate <=> 3-Hydroxy-3-methyl-2-oxobutanoic acid (R05071, EC 1.1.1.86). Catalysed by ketol-acid reductoisomerase: ilvC (DYGSA30_10280).
(3) 3-Hydroxy-3-methyl-2-oxobutanoic acid <=> (R)-2,3-Dihydroxy-3-methylbutanoate. (R)-2,3-Dihydroxy-3-methylbutanoate + NADP+ <=> 3-Hydroxy-3-methyl-2-oxobutanoic acid + NADPH + H+ (R04440, EC 1.1.1.86). Catalysed by ketol-acid reductoisomerase: ilvC.
* Alternative to steps 2-3: (S)-2-Acetolactate => (R)-2,3-Dihydroxy-3-methylbutanoate. (R)-2,3-Dihydroxy-3-methylbutanoate + NADP+ <=> (S)-2-Acetolactate + NADPH + H+ (R04439, EC 1.1.1.86). Catalysed by ketol-acid reductoisomerase: ilvC.
(4) (R)-2,3-Dihydroxy-3-methylbutanoate => 3-Methyl-2-oxobutanoic acid. (R)-2,3-Dihydroxy-3-methylbutanoate <=> 3-Methyl-2-oxobutanoic acid + H2O (R04441, EC 4.2.1.9). Catalysed by dihydroxy-acid dehydratase: ilvD (DYGSA30_10290).
(5) 3-Methyl-2-oxobutanoic acid => L-Valine. L-Valine + 2-Oxoglutarate <=> 3-Methyl-2-oxobutanoic acid + L-Glutamate (R01214, EC 2.6.1.42). Catalysed by branched-chain amino acid aminotransferase: ilvE_1 (DYGSA30_00470), ilvE_2 (DYGSA30_10330).
(6) New starting compound: 2-Oxobutanoate => (S)-2-Aceto-2-hydroxybutanoate. Pyruvate + 2-Oxobutanoate <=> (S)-2-Aceto-2-hydroxybutanoate + CO2 (R08648, EC 2.2.1.6). Catalysed by acetolactate synthase I/II/III large subunit: DYGSA30_10270, DYGSA30_37400; acetolactate synthase I/III small subunit: DYGSA30_10260.
(7) (S)-2-Aceto-2-hydroxybutanoate <=> (R)-3-Hydroxy-3-methyl-2-oxopentanoate (R05069, EC 1.1.1.86). Catalysed by ketol-acid reductoisomerase: ilvC.
(8) (R)-3-Hydroxy-3-methyl-2-oxopentanoate <=> (R)-2,3-Dihydroxy-3-methylpentanoate. (R)-2,3-Dihydroxy-3-methylpentanoate + NADP+ <=> (R)-3-Hydroxy-3-methyl-2-oxopentanoate + NADPH + H+ (R05068, EC 1.1.1.86). Catalysed by ketol-acid reductoisomerase: ilvC.
(9) (R)-2,3-Dihydroxy-3-methylpentanoate => (S)-3-Methyl-2-oxopentanoic acid. (R)-2,3-Dihydroxy-3-methylpentanoate <=> (S)-3-Methyl-2-oxopentanoic acid + H2O (R05070, EC 4.2.1.9). Catalysed by dihydroxy-acid dehydratase: ilvD.
(10) (S)-3-Methyl-2-oxopentanoic acid => L-Isoleucine. L-Isoleucine + 2-Oxoglutarate <=> (S)-3-Methyl-2-oxopentanoic acid + L-Glutamate (R02199, EC 2.6.1.42). Catalysed by branched-chain amino acid aminotransferase: ilvE_1, ilvE_2.

[Leucine biosynthesis, 2-oxoisovalerate => 2-oxoisocaproate (module M00432, complete in this genome)]
(1) 3-Methyl-2-oxobutanoic acid + Acetyl-CoA => alpha-Isopropylmalate. alpha-Isopropylmalate + CoA <=> Acetyl-CoA + 3-Methyl-2-oxobutanoic acid + H2O (R01213, EC 2.3.3.13). Catalysed by 2-isopropylmalate synthase: leuA (DYGSA30_10340).
(2) alpha-Isopropylmalate <=> (2R,3S)-3-Isopropylmalate. alpha-Isopropylmalate <=> 2-Isopropylmaleate + H2O (R03968, EC 4.2.1.33). Catalysed by 3-isopropylmalate/(R)-2-methylmalate dehydratase large subunit: leuC (DYGSA30_10320); 3-isopropylmalate/(R)-2-methylmalate dehydratase small subunit: leuD (DYGSA30_10310). Then: (2R,3S)-3-Isopropylmalate <=> 2-Isopropylmaleate + H2O (R04001, EC 4.2.1.33). Catalysed by 3-isopropylmalate/(R)-2-methylmalate dehydratase large subunit: leuC; 3-isopropylmalate/(R)-2-methylmalate dehydratase small subunit: leuD.
(3) (2R,3S)-3-Isopropylmalate => 4-Methyl-2-oxopentanoate. (2R,3S)-3-Isopropylmalate + NAD+ <=> (2S)-2-Isopropyl-3-oxosuccinate + NADH + H+ (R04426, EC 1.1.1.85). Catalysed by 3-isopropylmalate dehydrogenase: leuB (DYGSA30_10300). Then: 4-Methyl-2-oxopentanoate + CO2 <=> (2S)-2-Isopropyl-3-oxosuccinate (R01652). Non-enzymatic.

[Isoleucine biosynthesis, pyruvate => 2-oxobutanoate (module M00535, partly present)]
(1) Pyruvate => (R)-2-Methylmalate. Reaction R07399. No gene is listed for this step.
(2) (R)-2-Methylmalate => 2-Methylmaleate. (R)-2-Methylmalate <=> 2-Methylmaleate + H2O (R03896, EC 4.2.1.35). Catalysed by 3-isopropylmalate/(R)-2-methylmalate dehydratase large subunit: leuC; 3-isopropylmalate/(R)-2-methylmalate dehydratase small subunit: leuD.
(3) 2-Methylmaleate => D-erythro-3-Methylmalate. 2-Methylmaleate + H2O <=> D-erythro-3-Methylmalate (R03898, EC 4.2.1.35). Catalysed by 3-isopropylmalate/(R)-2-methylmalate dehydratase large subunit: leuC; 3-isopropylmalate/(R)-2-methylmalate dehydratase small subunit: leuD.
(4) D-erythro-3-Methylmalate => 2-Oxobutanoate. 2-Oxobutanoate + CO2 + NADH + H+ <=> D-erythro-3-Methylmalate + NAD+ (R00994, EC 1.1.1.85). Catalysed by 3-isopropylmalate dehydrogenase: leuB.

[Further reactions]
* L-Threonine => 2-Oxobutanoate. L-Threonine <=> 2-Oxobutanoate + Ammonia (R00996, EC 4.3.1.19). Catalysed by threonine dehydratase: ilvA_1 (DYGSA30_09990), ilvA_2 (DYGSA30_10250).
* 3-Methyl-2-oxobutanoic acid <=> L-Valine. L-Valine + Pyruvate <=> 3-Methyl-2-oxobutanoic acid + L-Alanine (R01215, EC 2.6.1.66). Catalysed by alanine-synthesizing transaminase: aspC (DYGSA30_02120).
* 3-Methyl-2-oxobutanoic acid => L-Valine. L-Valine + H2O + NAD+ <=> 3-Methyl-2-oxobutanoic acid + Ammonia + NADH + H+ (R01434, EC 1.4.1.9). Catalysed by leucine dehydrogenase: leu (DYGSA30_39260).
* (S)-3-Methyl-2-oxopentanoic acid => L-Isoleucine. L-Isoleucine + NAD+ + H2O <=> (S)-3-Methyl-2-oxopentanoic acid + Ammonia + NADH + H+ (R02196, EC 1.4.1.9). Catalysed by leucine dehydrogenase: leu.
* L-Leucine <=> 4-Methyl-2-oxopentanoate. L-Leucine + H2O + NAD+ <=> 4-Methyl-2-oxopentanoate + Ammonia + NADH + H+ (R01088, EC 1.4.1.9). Catalysed by leucine dehydrogenase: leu.
* L-Leucine <=> 4-Methyl-2-oxopentanoate. L-Leucine + 2-Oxoglutarate <=> 4-Methyl-2-oxopentanoate + L-Glutamate (R01090, EC 2.6.1.42). Catalysed by branched-chain amino acid aminotransferase: ilvE_1, ilvE_2.

[Compounds on the reference map, across all species]
Pyruvate; Acetyl-CoA; 2-Oxobutanoate; L-Leucine; 3-Methyl-2-oxobutanoic acid; L-Valine; L-Threonine; 4-Methyl-2-oxopentanoate; L-Isoleucine; (S)-3-Methyl-2-oxopentanoic acid; 2-Methylmaleate; alpha-Isopropylmalate; (R)-2-Methylmalate; 2-Isopropylmaleate; 3-Hydroxy-3-methyl-2-oxobutanoic acid; (2S)-2-Isopropyl-3-oxosuccinate; (R)-2,3-Dihydroxy-3-methylbutanoate; (2R,3S)-3-Isopropylmalate; (S)-2-Aceto-2-hydroxybutanoate; (R)-2,3-Dihydroxy-3-methylpentanoate; (S)-2-Acetolactate; D-erythro-3-Methylmalate; (R)-3-Hydroxy-3-methyl-2-oxopentanoate

[Modules complete in this genome]
* Valine/isoleucine biosynthesis, pyruvate => valine / 2-oxobutanoate => isoleucine (M00019)
* Isoleucine biosynthesis, threonine => 2-oxobutanoate => isoleucine (M00570)
* Leucine biosynthesis, 2-oxoisovalerate => 2-oxoisocaproate (M00432)

[Related pathways]
* Glycine, serine and threonine metabolism; Valine, leucine and isoleucine degradation; Pyruvate metabolism
